Lipid metabolism > fatty acid biosynthesis > fatty acid desaturation > electron supply > cytochrome electron shuttle hemoprotein (Cyt-b5)
Lupinus albus, MapMan bin assignment (PLAZA 5.0)

Identifier: 5.1.7.1.2
Parent bin: Lipid metabolism > fatty acid biosynthesis > fatty acid desaturation > electron supply

Genes assigned to this bin (10):
Lalb_Chr11g0062821 Lalb_Chr04g0255541 Lalb_Chr08g0239931 Lalb_Chr17g0342851 Lalb_Chr13g0291171 Lalb_Chr11g0067161 Lalb_Chr12g0209661 Lalb_Chr08g0239941 Lalb_Chr10g0100751 Lalb_Chr03g0041741
